Protein lipoylation via endogenous pathway in Monodon monoceros

Class: Protein modification. Proteins placed by automatic annotation (unreviewed entries).

Sub-pathway: protein N(6)-(lipoyl)lysine from octanoyl-[acyl-carrier-protein]
Step 1 of 2: lipoyl(octanoyl) transferase (EC 2.3.1.181). Genes: LIPT2 (A0A8C6C8E9)
  octanoyl-[ACP] + L-lysyl-[protein] = N(6)-octanoyl-L-lysyl-[protein] + holo-[ACP] + H(+) [RHEA:17665]
Step 2 of 2: lipoyl synthase (EC 2.8.1.8). Genes: LIAS (A0A8C6B6A6)
  [[Fe-S] cluster scaffold protein carrying a second [4Fe-4S](2+) cluster] + N(6)-octanoyl-L-lysyl-[protein] + 2 oxidized [2Fe-2S]-[ferredoxin] + 2 S-adenosyl-L-methionine + 4 H(+) = [[Fe-S] cluster scaffold protein] + N(6)-[(R)-dihydrolipoyl]-L-lysyl-[protein] + 4 Fe(3+) + 2 hydrogen sulfide + 2 5'-deoxyadenosine + 2 L-methionine + 2 reduced [2Fe-2S]-[ferredoxin] [RHEA:16585]
